Organism: Geobacillus zalihae. Proteins placed by automatic annotation (unreviewed entries).

Member: glucose-6-phosphate isomerase (EC 5.3.1.9). Genes: pgi (IC807_10785, A0A1V9C183), pgi (IC807_06425, A0A7H1RYA5)
  alpha-D-glucose 6-phosphate = beta-D-fructose 6-phosphate [RHEA:11816]
Member: triose-phosphate isomerase (EC 5.3.1.1). Genes: tpiA (IC807_11385, A0A7H1RS13)
  D-glyceraldehyde 3-phosphate = dihydroxyacetone phosphate [RHEA:18585]
Member: phosphoenolpyruvate carboxykinase (ATP) (EC 4.1.1.49). Genes: pckA (IC807_10410, A0A1V9CN73)
  oxaloacetate + ATP = phosphoenolpyruvate + ADP + CO2 [RHEA:18617]
Member: L-serine ammonia-lyase (EC 4.3.1.17). Genes: sdaAB (IC807_01525, A0A7H1RVW7)
  L-serine = pyruvate + NH4(+) [RHEA:19169]

Pathway: gluconeogenesis (carbohydrate biosynthesis) in Geobacillus zalihae.
